Vancomycin resistance - Photorhabdus laumondii subsp. laumondii TTO1
KEGG pathway plu01502
Organism: Photorhabdus laumondii subsp. laumondii TTO1 (Prokaryotes > Bacteria > Enterobacteria > Photorhabdus)
The steps and any description are KEGG's general ones. This genome's genes are matched to them by orthology.
Class: Human Diseases > Drug resistance: antimicrobial

Vancomycin (VCM) is a glycopeptide antibiotic agent that inhibits the synthesis of peptidolgycan in the production of bacterial cell walls. It is active in most Gram-positive bacteria and acts by binding to the D-Ala-D-Ala C-terminus of pentapeptide, thus blocking the addition of subunits to the peptidoglycan backbone. The resistance to VCM was first described among enterococci in the late 1980s in Europe. Subsequently, vancomycin-resistant enteococci (VRE) have been observed in many countries. The genes encoding resistance are carried on plasmids that can tranfer themselves from cell to cell and on tranponsons that can jump from plamids to the chromosome. Up to now, at least six resistance operon types are characterized, namely VanA, VanB, VanC, VanD, VanE and VanG. The VanA and VanB operons are detected on plasmids or in the chromosome, whereas the rest are found in the chromosome. In addition, Streptomyces, which is non-pathogenic, non-glycopeptide-producing actinomycete, also shows high-level resistance to VCM. In Streptomyces, novel genes (vanK and vanJ) are characterized with no counterparts found in the resistance clusters of pathogenic bacteria. The expression of vancomycin resistance pathway is induced by the VanS-VanR two component system, and D-Ala-D-Lac or D-Ala-D-Ser dipsipeptides are formed in place of D-Ala-D-Ala dipeptide. Thus, VCM cannot bind to pentadepsipeptide[D-Lac] or pentadepsipeptide[D-Ser]. The D-Ala-D-Lac variation shows high levels of resistance to VCM, especially in VanA type, wheras the D-Ala-D-Ser variation shows low levels of resistance. The modified pepidoglycan can interact with cross-linking enzymes (PBPs), thus cell wall is successfully formed.

Genes:
* ddl (plu3652): D-alanine--D-alanine ligase B (D-alanylalanine synthetase) (D-Ala-D-Ala ligase) [K01921; EC 6.3.2.4]
* dadX (plu2560): Alanine racemase, catabolic [K01775; EC 5.1.1.1]
* alr (plu4358): alanine racemase, biosynthetic [K01775; EC 5.1.1.1]
* murF (plu3658): UDP-N-acetylmuramoylalanyl-D-glutamyl-2,6-diaminopimelate--D-alanyl-D-alanyl ligase (UDP-MurNAc-pentapeptide synthetase) (D-alanyl-D-alanine-adding enzyme) [K01929; EC 6.3.2.10]
* mraY (plu3657): phospho-N-acetylmuramoyl-pentapeptide-transferase (UDP-MurNAc-pentapeptide phosphotransferase) [K01000; EC 2.7.8.13]
* murG (plu3654): pyrophosphoryl-undecaprenol N-acetylglucosamine transferase (undecaprenyl-PP-MurNAc-pentapeptide-UDPGlcNAc GlcNAc transferase) [K02563; EC 2.4.1.227]
